Pathway: Atrazine degradation - Acinetobacter larvae
KEGG pathway ala00791
Organism: Acinetobacter larvae (Prokaryotes > Bacteria > other Gammaproteobacteria > Acinetobacter)
The steps and any description are KEGG's general ones. This genome's genes are matched to them by orthology.
Class: Metabolism > Xenobiotics biodegradation and metabolism

Reactions:
* Urea => Urea-1-carboxylate. ATP + Urea + HCO3- <=> ADP + Orthophosphate + Urea-1-carboxylate (R00774, EC 6.3.4.6). Catalysed by urea/guanidine carboxylase: BFG52_07140.
* Urea-1-carboxylate => CO2. Urea-1-carboxylate + H2O <=> 2 CO2 + 2 Ammonia (R00005, EC 3.5.1.54). Catalysed by allophanate hydrolase: BFG52_07135.
* ATP + Guanidine + HCO3- <=> ADP + Orthophosphate + Carboxyguanidine (R13626, EC 6.3.4.26). Catalysed by urea/guanidine carboxylase: BFG52_07140.
